Organism: Vaccinium macrocarpon
Source: MapMan bin assignment (PLAZA 5.0)

Genes assigned to this bin (14):
vmacro02717, vmacro03335, vmacro04966, vmacro05702, vmacro05801, vmacro05832, vmacro14963, vmacro15920, vmacro18050, vmacro18251, vmacro18252, vmacro19368, vmacro19558, vmacro23476

MapMan bin: Protein homeostasis > proteolysis > serine-type peptidase activities > S1-class protease (Deg)
Identifier: 19.4.2.3
Parent bin: Protein homeostasis > proteolysis > serine-type peptidase activities
